Organism: Salipiger pallidus. Proteins placed by automatic annotation (unreviewed entries).

Other members. Genes: acuC1 (GCM10011415_25830, A0A8J3EHP5)

Pathway: acetoin degradation (ketone degradation) in Salipiger pallidus.
